ecModel_batch_improved (Yeast-Species-GEMs, ec_Kluyveromyces_marxianus_GEM): Reactions with no subsystem (part 15 of 18)
Organism: Kluyveromyces marxianus
3448 reactions and 616 genes.

reaction | equation | compartment | EC | gene rule | PMID
phosphatidate (1-16:1, 2-16:1) transport, ER membrane-Golgi membrane | phosphatidate (1-16:1, 2-16:1) [endoplasmic reticulum membrane] => phosphatidate (1-16:1, 2-16:1) [Golgi membrane] | several | - | - | -
phosphatidate (1-16:1, 2-16:1) transport, ER membrane-vacuolar membrane | phosphatidate (1-16:1, 2-16:1) [endoplasmic reticulum membrane] => phosphatidate (1-16:1, 2-16:1) [vacuolar membrane] | several | - | - | -
PA kinase (1-16:1, 2-16:1), vacuolar membrane | phosphatidate (1-16:1, 2-16:1) + ATP => ADP + 1,2-diacylglycerol 3-diphosphate (1-16:1, 2-16:1) | vacuolar membrane | - | - | -
PA kinase (1-16:1, 2-16:1), vacuolar membrane (reversible) | ADP + 1,2-diacylglycerol 3-diphosphate (1-16:1, 2-16:1) => phosphatidate (1-16:1, 2-16:1) + ATP | vacuolar membrane | - | - | -
phosphatidate (1-16:1, 2-16:1) transport, ER membrane-vacuolar membrane (reversible) | phosphatidate (1-16:1, 2-16:1) [vacuolar membrane] => phosphatidate (1-16:1, 2-16:1) [endoplasmic reticulum membrane] | several | - | - | -
phosphatidate (1-16:1, 2-16:1) [endoplasmic reticulum membrane] SLIME rxn | phosphatidate (1-16:1, 2-16:1) [endoplasmic reticulum membrane] => 0.64487 phosphatidate backbone [endoplasmic reticulum membrane] + 0.508826 C16:1 chain [cytoplasm] | several | - | - | -
phosphatidate (1-16:1, 2-16:1) transport, cell envelope-ER membrane (reversible) | phosphatidate (1-16:1, 2-16:1) [endoplasmic reticulum membrane] => phosphatidate (1-16:1, 2-16:1) [cell envelope] | several | - | - | -
phosphatidate (1-16:1, 2-16:1) transport, cell envelope-ER membrane | phosphatidate (1-16:1, 2-16:1) [cell envelope] => phosphatidate (1-16:1, 2-16:1) [endoplasmic reticulum membrane] | several | - | - | -
PA kinase (1-18:0, 2-16:1), Golgi membrane | phosphatidate (1-18:0, 2-16:1) + ATP => ADP + 1,2-diacylglycerol 3-diphosphate (1-18:0, 2-16:1) | Golgi membrane | - | - | -
PA kinase (1-18:0, 2-16:1), Golgi membrane (reversible) | ADP + 1,2-diacylglycerol 3-diphosphate (1-18:0, 2-16:1) => phosphatidate (1-18:0, 2-16:1) + ATP | Golgi membrane | - | - | -
phosphatidate (1-18:0, 2-16:1) transport, ER membrane-Golgi membrane (reversible) | phosphatidate (1-18:0, 2-16:1) [Golgi membrane] => phosphatidate (1-18:0, 2-16:1) [endoplasmic reticulum membrane] | several | - | - | -
phosphatidate (1-18:0, 2-16:1) transport, ER membrane-mitochondrial membrane | phosphatidate (1-18:0, 2-16:1) [endoplasmic reticulum membrane] => phosphatidate (1-18:0, 2-16:1) [mitochondrial membrane] | several | - | - | -
phosphatidate (1-18:0, 2-16:1) transport, ER membrane-mitochondrial membrane (reversible) | phosphatidate (1-18:0, 2-16:1) [mitochondrial membrane] => phosphatidate (1-18:0, 2-16:1) [endoplasmic reticulum membrane] | several | - | - | -
phosphatidate (1-18:0, 2-16:1) transport, ER membrane-Golgi membrane | phosphatidate (1-18:0, 2-16:1) [endoplasmic reticulum membrane] => phosphatidate (1-18:0, 2-16:1) [Golgi membrane] | several | - | - | -
phosphatidate (1-18:0, 2-16:1) transport, ER membrane-vacuolar membrane | phosphatidate (1-18:0, 2-16:1) [endoplasmic reticulum membrane] => phosphatidate (1-18:0, 2-16:1) [vacuolar membrane] | several | - | - | -
PA kinase (1-18:0, 2-16:1), vacuolar membrane | phosphatidate (1-18:0, 2-16:1) + ATP => ADP + 1,2-diacylglycerol 3-diphosphate (1-18:0, 2-16:1) | vacuolar membrane | - | - | -
PA kinase (1-18:0, 2-16:1), vacuolar membrane (reversible) | ADP + 1,2-diacylglycerol 3-diphosphate (1-18:0, 2-16:1) => phosphatidate (1-18:0, 2-16:1) + ATP | vacuolar membrane | - | - | -
phosphatidate (1-18:0, 2-16:1) transport, ER membrane-vacuolar membrane (reversible) | phosphatidate (1-18:0, 2-16:1) [vacuolar membrane] => phosphatidate (1-18:0, 2-16:1) [endoplasmic reticulum membrane] | several | - | - | -
phosphatidate (1-18:0, 2-16:1) [endoplasmic reticulum membrane] SLIME rxn | phosphatidate (1-18:0, 2-16:1) [endoplasmic reticulum membrane] => 0.67494 phosphatidate backbone [endoplasmic reticulum membrane] + 0.254413 C16:1 chain [cytoplasm] + 0.284483 C18:0 chain [cytoplasm] | several | - | - | -
phosphatidate (1-18:0, 2-16:1) transport, cell envelope-ER membrane (reversible) | phosphatidate (1-18:0, 2-16:1) [endoplasmic reticulum membrane] => phosphatidate (1-18:0, 2-16:1) [cell envelope] | several | - | - | -
phosphatidate (1-18:0, 2-16:1) transport, cell envelope-ER membrane | phosphatidate (1-18:0, 2-16:1) [cell envelope] => phosphatidate (1-18:0, 2-16:1) [endoplasmic reticulum membrane] | several | - | - | -
PA kinase (1-18:1, 2-16:1), Golgi membrane | phosphatidate (1-18:1, 2-16:1) + ATP => ADP + 1,2-diacylglycerol 3-diphosphate (1-18:1, 2-16:1) | Golgi membrane | - | - | -
PA kinase (1-18:1, 2-16:1), Golgi membrane (reversible) | ADP + 1,2-diacylglycerol 3-diphosphate (1-18:1, 2-16:1) => phosphatidate (1-18:1, 2-16:1) + ATP | Golgi membrane | - | - | -
phosphatidate (1-18:1, 2-16:1) transport, ER membrane-Golgi membrane (reversible) | phosphatidate (1-18:1, 2-16:1) [Golgi membrane] => phosphatidate (1-18:1, 2-16:1) [endoplasmic reticulum membrane] | several | - | - | -
phosphatidate (1-18:1, 2-16:1) transport, ER membrane-mitochondrial membrane | phosphatidate (1-18:1, 2-16:1) [endoplasmic reticulum membrane] => phosphatidate (1-18:1, 2-16:1) [mitochondrial membrane] | several | - | - | -
phosphatidate (1-18:1, 2-16:1) transport, ER membrane-mitochondrial membrane (reversible) | phosphatidate (1-18:1, 2-16:1) [mitochondrial membrane] => phosphatidate (1-18:1, 2-16:1) [endoplasmic reticulum membrane] | several | - | - | -
phosphatidate (1-18:1, 2-16:1) transport, ER membrane-Golgi membrane | phosphatidate (1-18:1, 2-16:1) [endoplasmic reticulum membrane] => phosphatidate (1-18:1, 2-16:1) [Golgi membrane] | several | - | - | -
phosphatidate (1-18:1, 2-16:1) transport, ER membrane-vacuolar membrane | phosphatidate (1-18:1, 2-16:1) [endoplasmic reticulum membrane] => phosphatidate (1-18:1, 2-16:1) [vacuolar membrane] | several | - | - | -
PA kinase (1-18:1, 2-16:1), vacuolar membrane | phosphatidate (1-18:1, 2-16:1) + ATP => ADP + 1,2-diacylglycerol 3-diphosphate (1-18:1, 2-16:1) | vacuolar membrane | - | - | -
PA kinase (1-18:1, 2-16:1), vacuolar membrane (reversible) | ADP + 1,2-diacylglycerol 3-diphosphate (1-18:1, 2-16:1) => phosphatidate (1-18:1, 2-16:1) + ATP | vacuolar membrane | - | - | -
phosphatidate (1-18:1, 2-16:1) transport, ER membrane-vacuolar membrane (reversible) | phosphatidate (1-18:1, 2-16:1) [vacuolar membrane] => phosphatidate (1-18:1, 2-16:1) [endoplasmic reticulum membrane] | several | - | - | -
phosphatidate (1-18:1, 2-16:1) [endoplasmic reticulum membrane] SLIME rxn | phosphatidate (1-18:1, 2-16:1) [endoplasmic reticulum membrane] => 0.672924 phosphatidate backbone [endoplasmic reticulum membrane] + 0.254413 C16:1 chain [cytoplasm] + 0.282467 C18:1 chain [cytoplasm] | several | - | - | -
phosphatidate (1-18:1, 2-16:1) transport, cell envelope-ER membrane (reversible) | phosphatidate (1-18:1, 2-16:1) [endoplasmic reticulum membrane] => phosphatidate (1-18:1, 2-16:1) [cell envelope] | several | - | - | -
phosphatidate (1-18:1, 2-16:1) transport, cell envelope-ER membrane | phosphatidate (1-18:1, 2-16:1) [cell envelope] => phosphatidate (1-18:1, 2-16:1) [endoplasmic reticulum membrane] | several | - | - | -
PA kinase (1-16:0, 2-18:1), Golgi membrane | phosphatidate (1-16:0, 2-18:1) + ATP => ADP + 1,2-diacylglycerol 3-diphosphate (1-16:0, 2-18:1) | Golgi membrane | - | - | -
PA kinase (1-16:0, 2-18:1), Golgi membrane (reversible) | ADP + 1,2-diacylglycerol 3-diphosphate (1-16:0, 2-18:1) => phosphatidate (1-16:0, 2-18:1) + ATP | Golgi membrane | - | - | -
phosphatidate (1-16:0, 2-18:1) transport, ER membrane-Golgi membrane (reversible) | phosphatidate (1-16:0, 2-18:1) [Golgi membrane] => phosphatidate (1-16:0, 2-18:1) [endoplasmic reticulum membrane] | several | - | - | -
phosphatidate (1-16:0, 2-18:1) transport, ER membrane-mitochondrial membrane | phosphatidate (1-16:0, 2-18:1) [endoplasmic reticulum membrane] => phosphatidate (1-16:0, 2-18:1) [mitochondrial membrane] | several | - | - | -
phosphatidate (1-16:0, 2-18:1) transport, ER membrane-mitochondrial membrane (reversible) | phosphatidate (1-16:0, 2-18:1) [mitochondrial membrane] => phosphatidate (1-16:0, 2-18:1) [endoplasmic reticulum membrane] | several | - | - | -
phosphatidate (1-16:0, 2-18:1) transport, ER membrane-Golgi membrane | phosphatidate (1-16:0, 2-18:1) [endoplasmic reticulum membrane] => phosphatidate (1-16:0, 2-18:1) [Golgi membrane] | several | - | - | -
phosphatidate (1-16:0, 2-18:1) transport, ER membrane-vacuolar membrane | phosphatidate (1-16:0, 2-18:1) [endoplasmic reticulum membrane] => phosphatidate (1-16:0, 2-18:1) [vacuolar membrane] | several | - | - | -
PA kinase (1-16:0, 2-18:1), vacuolar membrane | phosphatidate (1-16:0, 2-18:1) + ATP => ADP + 1,2-diacylglycerol 3-diphosphate (1-16:0, 2-18:1) | vacuolar membrane | - | - | -
PA kinase (1-16:0, 2-18:1), vacuolar membrane (reversible) | ADP + 1,2-diacylglycerol 3-diphosphate (1-16:0, 2-18:1) => phosphatidate (1-16:0, 2-18:1) + ATP | vacuolar membrane | - | - | -
phosphatidate (1-16:0, 2-18:1) transport, ER membrane-vacuolar membrane (reversible) | phosphatidate (1-16:0, 2-18:1) [vacuolar membrane] => phosphatidate (1-16:0, 2-18:1) [endoplasmic reticulum membrane] | several | - | - | -
phosphatidate (1-16:0, 2-18:1) [endoplasmic reticulum membrane] SLIME rxn | phosphatidate (1-16:0, 2-18:1) [endoplasmic reticulum membrane] => 0.67494 phosphatidate backbone [endoplasmic reticulum membrane] + 0.256429 C16:0 chain [cytoplasm] + 0.282467 C18:1 chain [cytoplasm] | several | - | - | -
phosphatidate (1-16:0, 2-18:1) transport, lipid particle-ER membrane (reversible) | phosphatidate (1-16:0, 2-18:1) [endoplasmic reticulum membrane] => phosphatidate (1-16:0, 2-18:1) [lipid particle] | several | - | - | -
phosphatidate (1-16:0, 2-18:1) transport, lipid particle-ER membrane | phosphatidate (1-16:0, 2-18:1) [lipid particle] => phosphatidate (1-16:0, 2-18:1) [endoplasmic reticulum membrane] | several | - | - | -
phosphatidate (1-16:0, 2-18:1) transport, cell envelope-ER membrane (reversible) | phosphatidate (1-16:0, 2-18:1) [endoplasmic reticulum membrane] => phosphatidate (1-16:0, 2-18:1) [cell envelope] | several | - | - | -
phosphatidate (1-16:0, 2-18:1) transport, cell envelope-ER membrane | phosphatidate (1-16:0, 2-18:1) [cell envelope] => phosphatidate (1-16:0, 2-18:1) [endoplasmic reticulum membrane] | several | - | - | -
PA kinase (1-16:1, 2-18:1), Golgi membrane | phosphatidate (1-16:1, 2-18:1) + ATP => ADP + 1,2-diacylglycerol 3-diphosphate (1-16:1, 2-18:1) | Golgi membrane | - | - | -
PA kinase (1-16:1, 2-18:1), Golgi membrane (reversible) | ADP + 1,2-diacylglycerol 3-diphosphate (1-16:1, 2-18:1) => phosphatidate (1-16:1, 2-18:1) + ATP | Golgi membrane | - | - | -
phosphatidate (1-16:1, 2-18:1) transport, ER membrane-Golgi membrane (reversible) | phosphatidate (1-16:1, 2-18:1) [Golgi membrane] => phosphatidate (1-16:1, 2-18:1) [endoplasmic reticulum membrane] | several | - | - | -
phosphatidate (1-16:1, 2-18:1) transport, ER membrane-mitochondrial membrane | phosphatidate (1-16:1, 2-18:1) [endoplasmic reticulum membrane] => phosphatidate (1-16:1, 2-18:1) [mitochondrial membrane] | several | - | - | -
phosphatidate (1-16:1, 2-18:1) transport, ER membrane-mitochondrial membrane (reversible) | phosphatidate (1-16:1, 2-18:1) [mitochondrial membrane] => phosphatidate (1-16:1, 2-18:1) [endoplasmic reticulum membrane] | several | - | - | -
phosphatidate (1-16:1, 2-18:1) transport, ER membrane-Golgi membrane | phosphatidate (1-16:1, 2-18:1) [endoplasmic reticulum membrane] => phosphatidate (1-16:1, 2-18:1) [Golgi membrane] | several | - | - | -
phosphatidate (1-16:1, 2-18:1) transport, ER membrane-vacuolar membrane | phosphatidate (1-16:1, 2-18:1) [endoplasmic reticulum membrane] => phosphatidate (1-16:1, 2-18:1) [vacuolar membrane] | several | - | - | -
PA kinase (1-16:1, 2-18:1), vacuolar membrane | phosphatidate (1-16:1, 2-18:1) + ATP => ADP + 1,2-diacylglycerol 3-diphosphate (1-16:1, 2-18:1) | vacuolar membrane | - | - | -
PA kinase (1-16:1, 2-18:1), vacuolar membrane (reversible) | ADP + 1,2-diacylglycerol 3-diphosphate (1-16:1, 2-18:1) => phosphatidate (1-16:1, 2-18:1) + ATP | vacuolar membrane | - | - | -
phosphatidate (1-16:1, 2-18:1) transport, ER membrane-vacuolar membrane (reversible) | phosphatidate (1-16:1, 2-18:1) [vacuolar membrane] => phosphatidate (1-16:1, 2-18:1) [endoplasmic reticulum membrane] | several | - | - | -
phosphatidate (1-16:1, 2-18:1) [endoplasmic reticulum membrane] SLIME rxn | phosphatidate (1-16:1, 2-18:1) [endoplasmic reticulum membrane] => 0.672924 phosphatidate backbone [endoplasmic reticulum membrane] + 0.254413 C16:1 chain [cytoplasm] + 0.282467 C18:1 chain [cytoplasm] | several | - | - | -
phosphatidate (1-16:1, 2-18:1) transport, lipid particle-ER membrane (reversible) | phosphatidate (1-16:1, 2-18:1) [endoplasmic reticulum membrane] => phosphatidate (1-16:1, 2-18:1) [lipid particle] | several | - | - | -
phosphatidate (1-16:1, 2-18:1) transport, lipid particle-ER membrane | phosphatidate (1-16:1, 2-18:1) [lipid particle] => phosphatidate (1-16:1, 2-18:1) [endoplasmic reticulum membrane] | several | - | - | -
phosphatidate (1-16:1, 2-18:1) transport, cell envelope-ER membrane (reversible) | phosphatidate (1-16:1, 2-18:1) [endoplasmic reticulum membrane] => phosphatidate (1-16:1, 2-18:1) [cell envelope] | several | - | - | -
phosphatidate (1-16:1, 2-18:1) transport, cell envelope-ER membrane | phosphatidate (1-16:1, 2-18:1) [cell envelope] => phosphatidate (1-16:1, 2-18:1) [endoplasmic reticulum membrane] | several | - | - | -
PA kinase (1-18:0, 2-18:1), Golgi membrane | phosphatidate (1-18:0, 2-18:1) + ATP => ADP + 1,2-diacylglycerol 3-diphosphate (1-18:0, 2-18:1) | Golgi membrane | - | - | -
PA kinase (1-18:0, 2-18:1), Golgi membrane (reversible) | ADP + 1,2-diacylglycerol 3-diphosphate (1-18:0, 2-18:1) => phosphatidate (1-18:0, 2-18:1) + ATP | Golgi membrane | - | - | -
phosphatidate (1-18:0, 2-18:1) transport, ER membrane-Golgi membrane (reversible) | phosphatidate (1-18:0, 2-18:1) [Golgi membrane] => phosphatidate (1-18:0, 2-18:1) [endoplasmic reticulum membrane] | several | - | - | -
phosphatidate (1-18:0, 2-18:1) transport, ER membrane-Golgi membrane | phosphatidate (1-18:0, 2-18:1) [endoplasmic reticulum membrane] => phosphatidate (1-18:0, 2-18:1) [Golgi membrane] | several | - | - | -
phosphatidate (1-18:0, 2-18:1) transport, ER membrane-vacuolar membrane | phosphatidate (1-18:0, 2-18:1) [endoplasmic reticulum membrane] => phosphatidate (1-18:0, 2-18:1) [vacuolar membrane] | several | - | - | -
PA kinase (1-18:0, 2-18:1), vacuolar membrane | phosphatidate (1-18:0, 2-18:1) + ATP => ADP + 1,2-diacylglycerol 3-diphosphate (1-18:0, 2-18:1) | vacuolar membrane | - | - | -
PA kinase (1-18:0, 2-18:1), vacuolar membrane (reversible) | ADP + 1,2-diacylglycerol 3-diphosphate (1-18:0, 2-18:1) => phosphatidate (1-18:0, 2-18:1) + ATP | vacuolar membrane | - | - | -
phosphatidate (1-18:0, 2-18:1) transport, ER membrane-vacuolar membrane (reversible) | phosphatidate (1-18:0, 2-18:1) [vacuolar membrane] => phosphatidate (1-18:0, 2-18:1) [endoplasmic reticulum membrane] | several | - | - | -
phosphatidate (1-18:0, 2-18:1) [endoplasmic reticulum membrane] SLIME rxn | phosphatidate (1-18:0, 2-18:1) [endoplasmic reticulum membrane] => 0.702993 phosphatidate backbone [endoplasmic reticulum membrane] + 0.284483 C18:0 chain [cytoplasm] + 0.282467 C18:1 chain [cytoplasm] | several | - | - | -
phosphatidate (1-18:0, 2-18:1) transport, lipid particle-ER membrane (reversible) | phosphatidate (1-18:0, 2-18:1) [endoplasmic reticulum membrane] => phosphatidate (1-18:0, 2-18:1) [lipid particle] | several | - | - | -
phosphatidate (1-18:0, 2-18:1) transport, lipid particle-ER membrane | phosphatidate (1-18:0, 2-18:1) [lipid particle] => phosphatidate (1-18:0, 2-18:1) [endoplasmic reticulum membrane] | several | - | - | -
phosphatidate (1-18:0, 2-18:1) transport, cell envelope-ER membrane (reversible) | phosphatidate (1-18:0, 2-18:1) [endoplasmic reticulum membrane] => phosphatidate (1-18:0, 2-18:1) [cell envelope] | several | - | - | -
phosphatidate (1-18:0, 2-18:1) transport, cell envelope-ER membrane | phosphatidate (1-18:0, 2-18:1) [cell envelope] => phosphatidate (1-18:0, 2-18:1) [endoplasmic reticulum membrane] | several | - | - | -
PA kinase (1-18:1, 2-18:1), Golgi membrane | phosphatidate (1-18:1, 2-18:1) + ATP => ADP + 1,2-diacylglycerol 3-diphosphate (1-18:1, 2-18:1) | Golgi membrane | - | - | -
PA kinase (1-18:1, 2-18:1), Golgi membrane (reversible) | ADP + 1,2-diacylglycerol 3-diphosphate (1-18:1, 2-18:1) => phosphatidate (1-18:1, 2-18:1) + ATP | Golgi membrane | - | - | -
phosphatidate (1-18:1, 2-18:1) transport, ER membrane-Golgi membrane (reversible) | phosphatidate (1-18:1, 2-18:1) [Golgi membrane] => phosphatidate (1-18:1, 2-18:1) [endoplasmic reticulum membrane] | several | - | - | -
phosphatidate (1-18:1, 2-18:1) transport, ER membrane-Golgi membrane | phosphatidate (1-18:1, 2-18:1) [endoplasmic reticulum membrane] => phosphatidate (1-18:1, 2-18:1) [Golgi membrane] | several | - | - | -
phosphatidate (1-18:1, 2-18:1) transport, ER membrane-vacuolar membrane | phosphatidate (1-18:1, 2-18:1) [endoplasmic reticulum membrane] => phosphatidate (1-18:1, 2-18:1) [vacuolar membrane] | several | - | - | -
PA kinase (1-18:1, 2-18:1), vacuolar membrane | phosphatidate (1-18:1, 2-18:1) + ATP => ADP + 1,2-diacylglycerol 3-diphosphate (1-18:1, 2-18:1) | vacuolar membrane | - | - | -
PA kinase (1-18:1, 2-18:1), vacuolar membrane (reversible) | ADP + 1,2-diacylglycerol 3-diphosphate (1-18:1, 2-18:1) => phosphatidate (1-18:1, 2-18:1) + ATP | vacuolar membrane | - | - | -
phosphatidate (1-18:1, 2-18:1) transport, ER membrane-vacuolar membrane (reversible) | phosphatidate (1-18:1, 2-18:1) [vacuolar membrane] => phosphatidate (1-18:1, 2-18:1) [endoplasmic reticulum membrane] | several | - | - | -
phosphatidate (1-18:1, 2-18:1) [endoplasmic reticulum membrane] SLIME rxn | phosphatidate (1-18:1, 2-18:1) [endoplasmic reticulum membrane] => 0.700978 phosphatidate backbone [endoplasmic reticulum membrane] + 0.564934 C18:1 chain [cytoplasm] | several | - | - | -
phosphatidate (1-18:1, 2-18:1) transport, lipid particle-ER membrane (reversible) | phosphatidate (1-18:1, 2-18:1) [endoplasmic reticulum membrane] => phosphatidate (1-18:1, 2-18:1) [lipid particle] | several | - | - | -
phosphatidate (1-18:1, 2-18:1) transport, lipid particle-ER membrane | phosphatidate (1-18:1, 2-18:1) [lipid particle] => phosphatidate (1-18:1, 2-18:1) [endoplasmic reticulum membrane] | several | - | - | -
phosphatidate (1-18:1, 2-18:1) transport, cell envelope-ER membrane (reversible) | phosphatidate (1-18:1, 2-18:1) [endoplasmic reticulum membrane] => phosphatidate (1-18:1, 2-18:1) [cell envelope] | several | - | - | -
phosphatidate (1-18:1, 2-18:1) transport, cell envelope-ER membrane | phosphatidate (1-18:1, 2-18:1) [cell envelope] => phosphatidate (1-18:1, 2-18:1) [endoplasmic reticulum membrane] | several | - | - | -
malonyl-CoA transport, cytoplasm-ER membrane | malonyl-CoA [cytoplasm] => malonyl-CoA [endoplasmic reticulum membrane] | several | - | - | -
malonyl-CoA transport, cytoplasm-ER membrane (reversible) | malonyl-CoA [endoplasmic reticulum membrane] => malonyl-CoA [cytoplasm] | several | - | - | -
lauroyl-CoA transport, cytoplasm-ER membrane | lauroyl-CoA [cytoplasm] => lauroyl-CoA [endoplasmic reticulum membrane] | several | - | - | -
lauroyl-CoA transport, cytoplasm-ER membrane (reversible) | lauroyl-CoA [endoplasmic reticulum membrane] => lauroyl-CoA [cytoplasm] | several | - | - | -
lauroyl-CoA transport, cytoplasm-lipid particle | lauroyl-CoA [cytoplasm] => lauroyl-CoA [lipid particle] | several | - | - | -
lauroyl-CoA transport, cytoplasm-lipid particle (reversible) | lauroyl-CoA [lipid particle] => lauroyl-CoA [cytoplasm] | several | - | - | -
myristoyl-CoA transport, cytoplasm-ER membrane | myristoyl-CoA [cytoplasm] => myristoyl-CoA [endoplasmic reticulum membrane] | several | - | - | -
myristoyl-CoA transport, cytoplasm-ER membrane (reversible) | myristoyl-CoA [endoplasmic reticulum membrane] => myristoyl-CoA [cytoplasm] | several | - | - | -
myristoyl-CoA transport, cytoplasm-lipid particle | myristoyl-CoA [cytoplasm] => myristoyl-CoA [lipid particle] | several | - | - | -
myristoyl-CoA transport, cytoplasm-lipid particle (reversible) | myristoyl-CoA [lipid particle] => myristoyl-CoA [cytoplasm] | several | - | - | -
palmitoleoyl-CoA transport, cytoplasm-ER membrane | palmitoleoyl-CoA(4-) [cytoplasm] => palmitoleoyl-CoA(4-) [endoplasmic reticulum membrane] | several | - | - | -
palmitoleoyl-CoA transport, cytoplasm-ER membrane (reversible) | palmitoleoyl-CoA(4-) [endoplasmic reticulum membrane] => palmitoleoyl-CoA(4-) [cytoplasm] | several | - | - | -
palmitoleoyl-CoA transport, cytoplasm-lipid particle | palmitoleoyl-CoA(4-) [cytoplasm] => palmitoleoyl-CoA(4-) [lipid particle] | several | - | - | -
palmitoleoyl-CoA transport, cytoplasm-lipid particle (reversible) | palmitoleoyl-CoA(4-) [lipid particle] => palmitoleoyl-CoA(4-) [cytoplasm] | several | - | - | -
palmitoleoyl-CoA transport, cytoplasm-mitochondrial membrane | palmitoleoyl-CoA(4-) [cytoplasm] => palmitoleoyl-CoA(4-) [mitochondrial membrane] | several | - | - | -
palmitoleoyl-CoA transport, cytoplasm-mitochondrial membrane (reversible) | palmitoleoyl-CoA(4-) [mitochondrial membrane] => palmitoleoyl-CoA(4-) [cytoplasm] | several | - | - | -
oleoyl-CoA transport, cytoplasm-ER membrane | oleoyl-CoA [cytoplasm] => oleoyl-CoA [endoplasmic reticulum membrane] | several | - | - | -
oleoyl-CoA transport, cytoplasm-ER membrane (reversible) | oleoyl-CoA [endoplasmic reticulum membrane] => oleoyl-CoA [cytoplasm] | several | - | - | -
oleoyl-CoA transport, cytoplasm-lipid particle | oleoyl-CoA [cytoplasm] => oleoyl-CoA [lipid particle] | several | - | - | -
oleoyl-CoA transport, cytoplasm-lipid particle (reversible) | oleoyl-CoA [lipid particle] => oleoyl-CoA [cytoplasm] | several | - | - | -
oleoyl-CoA transport, cytoplasm-mitochondrial membrane | oleoyl-CoA [cytoplasm] => oleoyl-CoA [mitochondrial membrane] | several | - | - | -
oleoyl-CoA transport, cytoplasm-mitochondrial membrane (reversible) | oleoyl-CoA [mitochondrial membrane] => oleoyl-CoA [cytoplasm] | several | - | - | -
icosanoyl-CoA transport, cytoplasm-ER membrane | icosanoyl-CoA [cytoplasm] => icosanoyl-CoA [endoplasmic reticulum membrane] | several | - | - | -
icosanoyl-CoA transport, cytoplasm-ER membrane (reversible) | icosanoyl-CoA [endoplasmic reticulum membrane] => icosanoyl-CoA [cytoplasm] | several | - | - | -
icosanoyl-CoA transport, cell envelope-cytoplasm (reversible) | icosanoyl-CoA [cytoplasm] => icosanoyl-CoA [cell envelope] | several | - | - | -
icosanoyl-CoA transport, cell envelope-cytoplasm | icosanoyl-CoA [cell envelope] => icosanoyl-CoA [cytoplasm] | several | - | - | -
CTP transport, cytoplasm-ER membrane | CTP [cytoplasm] => CTP [endoplasmic reticulum membrane] | several | - | - | -
CTP transport, cytoplasm-ER membrane (reversible) | CTP [endoplasmic reticulum membrane] => CTP [cytoplasm] | several | - | - | -
CDP-ethanolamine transport, cytoplasm-ER membrane | CDP-ethanolamine [cytoplasm] => CDP-ethanolamine [endoplasmic reticulum membrane] | several | - | - | -
CDP-ethanolamine transport, cytoplasm-ER membrane (reversible) | CDP-ethanolamine [endoplasmic reticulum membrane] => CDP-ethanolamine [cytoplasm] | several | - | - | -
CDP-choline transport, cytoplasm-ER membrane | CDP-choline [cytoplasm] => CDP-choline [endoplasmic reticulum membrane] | several | - | - | -
CDP-choline transport, cytoplasm-ER membrane (reversible) | CDP-choline [endoplasmic reticulum membrane] => CDP-choline [cytoplasm] | several | - | - | -
1-phosphatidyl-1D-myo-inositol (1-16:0, 2-16:1) transport, cytoplasm-ER membrane | 1-phosphatidyl-1D-myo-inositol (1-16:0, 2-16:1) [cytoplasm] => 1-phosphatidyl-1D-myo-inositol (1-16:0, 2-16:1) [endoplasmic reticulum membrane] | several | - | - | -
1-phosphatidyl-1D-myo-inositol (1-16:0, 2-16:1) transport, ER membrane-Golgi membrane | 1-phosphatidyl-1D-myo-inositol (1-16:0, 2-16:1) [endoplasmic reticulum membrane] => 1-phosphatidyl-1D-myo-inositol (1-16:0, 2-16:1) [Golgi membrane] | several | - | - | -
1-phosphatidyl-1D-myo-inositol (1-16:0, 2-16:1) transport, ER membrane-Golgi membrane (reversible) | 1-phosphatidyl-1D-myo-inositol (1-16:0, 2-16:1) [Golgi membrane] => 1-phosphatidyl-1D-myo-inositol (1-16:0, 2-16:1) [endoplasmic reticulum membrane] | several | - | - | -
1-phosphatidyl-1D-myo-inositol (1-16:0, 2-16:1) transport, ER membrane-vacuolar membrane | 1-phosphatidyl-1D-myo-inositol (1-16:0, 2-16:1) [endoplasmic reticulum membrane] => 1-phosphatidyl-1D-myo-inositol (1-16:0, 2-16:1) [vacuolar membrane] | several | - | - | -
1-phosphatidyl-1D-myo-inositol (1-16:0, 2-16:1) transport, ER membrane-vacuolar membrane (reversible) | 1-phosphatidyl-1D-myo-inositol (1-16:0, 2-16:1) [vacuolar membrane] => 1-phosphatidyl-1D-myo-inositol (1-16:0, 2-16:1) [endoplasmic reticulum membrane] | several | - | - | -
1-phosphatidyl-1D-myo-inositol (1-16:0, 2-16:1) transport, ER membrane-cell envelope | 1-phosphatidyl-1D-myo-inositol (1-16:0, 2-16:1) [endoplasmic reticulum membrane] => 1-phosphatidyl-1D-myo-inositol (1-16:0, 2-16:1) [cell envelope] | several | - | - | -
1-phosphatidyl-1D-myo-inositol (1-16:0, 2-16:1) transport, ER membrane-cell envelope (reversible) | 1-phosphatidyl-1D-myo-inositol (1-16:0, 2-16:1) [cell envelope] => 1-phosphatidyl-1D-myo-inositol (1-16:0, 2-16:1) [endoplasmic reticulum membrane] | several | - | - | -
1-phosphatidyl-1D-myo-inositol (1-16:0, 2-16:1) transport, ER membrane-nucleus | 1-phosphatidyl-1D-myo-inositol (1-16:0, 2-16:1) [endoplasmic reticulum membrane] => 1-phosphatidyl-1D-myo-inositol (1-16:0, 2-16:1) [nucleus] | several | - | - | -
1-phosphatidyl-1D-myo-inositol (1-16:0, 2-16:1) transport, ER membrane-nucleus (reversible) | 1-phosphatidyl-1D-myo-inositol (1-16:0, 2-16:1) [nucleus] => 1-phosphatidyl-1D-myo-inositol (1-16:0, 2-16:1) [endoplasmic reticulum membrane] | several | - | - | -
1-phosphatidyl-1D-myo-inositol (1-16:0, 2-16:1) transport, cytoplasm-ER membrane (reversible) | 1-phosphatidyl-1D-myo-inositol (1-16:0, 2-16:1) [endoplasmic reticulum membrane] => 1-phosphatidyl-1D-myo-inositol (1-16:0, 2-16:1) [cytoplasm] | several | - | - | -
1-phosphatidyl-1D-myo-inositol (1-16:1, 2-16:1) transport, cytoplasm-ER membrane | 1-phosphatidyl-1D-myo-inositol (1-16:1, 2-16:1) [cytoplasm] => 1-phosphatidyl-1D-myo-inositol (1-16:1, 2-16:1) [endoplasmic reticulum membrane] | several | - | - | -
1-phosphatidyl-1D-myo-inositol (1-16:1, 2-16:1) transport, ER membrane-Golgi membrane | 1-phosphatidyl-1D-myo-inositol (1-16:1, 2-16:1) [endoplasmic reticulum membrane] => 1-phosphatidyl-1D-myo-inositol (1-16:1, 2-16:1) [Golgi membrane] | several | - | - | -
1-phosphatidyl-1D-myo-inositol (1-16:1, 2-16:1) transport, ER membrane-Golgi membrane (reversible) | 1-phosphatidyl-1D-myo-inositol (1-16:1, 2-16:1) [Golgi membrane] => 1-phosphatidyl-1D-myo-inositol (1-16:1, 2-16:1) [endoplasmic reticulum membrane] | several | - | - | -
1-phosphatidyl-1D-myo-inositol (1-16:1, 2-16:1) transport, ER membrane-vacuolar membrane | 1-phosphatidyl-1D-myo-inositol (1-16:1, 2-16:1) [endoplasmic reticulum membrane] => 1-phosphatidyl-1D-myo-inositol (1-16:1, 2-16:1) [vacuolar membrane] | several | - | - | -
1-phosphatidyl-1D-myo-inositol (1-16:1, 2-16:1) transport, ER membrane-vacuolar membrane (reversible) | 1-phosphatidyl-1D-myo-inositol (1-16:1, 2-16:1) [vacuolar membrane] => 1-phosphatidyl-1D-myo-inositol (1-16:1, 2-16:1) [endoplasmic reticulum membrane] | several | - | - | -
1-phosphatidyl-1D-myo-inositol (1-16:1, 2-16:1) transport, ER membrane-cell envelope | 1-phosphatidyl-1D-myo-inositol (1-16:1, 2-16:1) [endoplasmic reticulum membrane] => 1-phosphatidyl-1D-myo-inositol (1-16:1, 2-16:1) [cell envelope] | several | - | - | -
1-phosphatidyl-1D-myo-inositol (1-16:1, 2-16:1) transport, ER membrane-cell envelope (reversible) | 1-phosphatidyl-1D-myo-inositol (1-16:1, 2-16:1) [cell envelope] => 1-phosphatidyl-1D-myo-inositol (1-16:1, 2-16:1) [endoplasmic reticulum membrane] | several | - | - | -
1-phosphatidyl-1D-myo-inositol (1-16:1, 2-16:1) transport, ER membrane-nucleus | 1-phosphatidyl-1D-myo-inositol (1-16:1, 2-16:1) [endoplasmic reticulum membrane] => 1-phosphatidyl-1D-myo-inositol (1-16:1, 2-16:1) [nucleus] | several | - | - | -
1-phosphatidyl-1D-myo-inositol (1-16:1, 2-16:1) transport, ER membrane-nucleus (reversible) | 1-phosphatidyl-1D-myo-inositol (1-16:1, 2-16:1) [nucleus] => 1-phosphatidyl-1D-myo-inositol (1-16:1, 2-16:1) [endoplasmic reticulum membrane] | several | - | - | -
1-phosphatidyl-1D-myo-inositol (1-16:1, 2-16:1) transport, cytoplasm-ER membrane (reversible) | 1-phosphatidyl-1D-myo-inositol (1-16:1, 2-16:1) [endoplasmic reticulum membrane] => 1-phosphatidyl-1D-myo-inositol (1-16:1, 2-16:1) [cytoplasm] | several | - | - | -
1-phosphatidyl-1D-myo-inositol (1-18:1, 2-16:1) transport, cytoplasm-ER membrane | 1-phosphatidyl-1D-myo-inositol (1-18:1, 2-16:1) [cytoplasm] => 1-phosphatidyl-1D-myo-inositol (1-18:1, 2-16:1) [endoplasmic reticulum membrane] | several | - | - | -
1-phosphatidyl-1D-myo-inositol (1-18:1, 2-16:1) transport, ER membrane-Golgi membrane | 1-phosphatidyl-1D-myo-inositol (1-18:1, 2-16:1) [endoplasmic reticulum membrane] => 1-phosphatidyl-1D-myo-inositol (1-18:1, 2-16:1) [Golgi membrane] | several | - | - | -
1-phosphatidyl-1D-myo-inositol (1-18:1, 2-16:1) transport, ER membrane-Golgi membrane (reversible) | 1-phosphatidyl-1D-myo-inositol (1-18:1, 2-16:1) [Golgi membrane] => 1-phosphatidyl-1D-myo-inositol (1-18:1, 2-16:1) [endoplasmic reticulum membrane] | several | - | - | -
1-phosphatidyl-1D-myo-inositol (1-18:1, 2-16:1) transport, ER membrane-vacuolar membrane | 1-phosphatidyl-1D-myo-inositol (1-18:1, 2-16:1) [endoplasmic reticulum membrane] => 1-phosphatidyl-1D-myo-inositol (1-18:1, 2-16:1) [vacuolar membrane] | several | - | - | -
1-phosphatidyl-1D-myo-inositol (1-18:1, 2-16:1) transport, ER membrane-vacuolar membrane (reversible) | 1-phosphatidyl-1D-myo-inositol (1-18:1, 2-16:1) [vacuolar membrane] => 1-phosphatidyl-1D-myo-inositol (1-18:1, 2-16:1) [endoplasmic reticulum membrane] | several | - | - | -
1-phosphatidyl-1D-myo-inositol (1-18:1, 2-16:1) transport, ER membrane-cell envelope | 1-phosphatidyl-1D-myo-inositol (1-18:1, 2-16:1) [endoplasmic reticulum membrane] => 1-phosphatidyl-1D-myo-inositol (1-18:1, 2-16:1) [cell envelope] | several | - | - | -
1-phosphatidyl-1D-myo-inositol (1-18:1, 2-16:1) transport, ER membrane-cell envelope (reversible) | 1-phosphatidyl-1D-myo-inositol (1-18:1, 2-16:1) [cell envelope] => 1-phosphatidyl-1D-myo-inositol (1-18:1, 2-16:1) [endoplasmic reticulum membrane] | several | - | - | -
1-phosphatidyl-1D-myo-inositol (1-18:1, 2-16:1) transport, ER membrane-nucleus | 1-phosphatidyl-1D-myo-inositol (1-18:1, 2-16:1) [endoplasmic reticulum membrane] => 1-phosphatidyl-1D-myo-inositol (1-18:1, 2-16:1) [nucleus] | several | - | - | -
1-phosphatidyl-1D-myo-inositol (1-18:1, 2-16:1) transport, ER membrane-nucleus (reversible) | 1-phosphatidyl-1D-myo-inositol (1-18:1, 2-16:1) [nucleus] => 1-phosphatidyl-1D-myo-inositol (1-18:1, 2-16:1) [endoplasmic reticulum membrane] | several | - | - | -
1-phosphatidyl-1D-myo-inositol (1-18:1, 2-16:1) transport, cytoplasm-ER membrane (reversible) | 1-phosphatidyl-1D-myo-inositol (1-18:1, 2-16:1) [endoplasmic reticulum membrane] => 1-phosphatidyl-1D-myo-inositol (1-18:1, 2-16:1) [cytoplasm] | several | - | - | -
1-phosphatidyl-1D-myo-inositol (1-16:0, 2-18:1) transport, cytoplasm-ER membrane | 1-phosphatidyl-1D-myo-inositol (1-16:0, 2-18:1) [cytoplasm] => 1-phosphatidyl-1D-myo-inositol (1-16:0, 2-18:1) [endoplasmic reticulum membrane] | several | - | - | -
1-phosphatidyl-1D-myo-inositol (1-16:0, 2-18:1) transport, ER membrane-Golgi membrane | 1-phosphatidyl-1D-myo-inositol (1-16:0, 2-18:1) [endoplasmic reticulum membrane] => 1-phosphatidyl-1D-myo-inositol (1-16:0, 2-18:1) [Golgi membrane] | several | - | - | -
1-phosphatidyl-1D-myo-inositol (1-16:0, 2-18:1) transport, ER membrane-Golgi membrane (reversible) | 1-phosphatidyl-1D-myo-inositol (1-16:0, 2-18:1) [Golgi membrane] => 1-phosphatidyl-1D-myo-inositol (1-16:0, 2-18:1) [endoplasmic reticulum membrane] | several | - | - | -
1-phosphatidyl-1D-myo-inositol (1-16:0, 2-18:1) transport, ER membrane-vacuolar membrane | 1-phosphatidyl-1D-myo-inositol (1-16:0, 2-18:1) [endoplasmic reticulum membrane] => 1-phosphatidyl-1D-myo-inositol (1-16:0, 2-18:1) [vacuolar membrane] | several | - | - | -
1-phosphatidyl-1D-myo-inositol (1-16:0, 2-18:1) transport, ER membrane-vacuolar membrane (reversible) | 1-phosphatidyl-1D-myo-inositol (1-16:0, 2-18:1) [vacuolar membrane] => 1-phosphatidyl-1D-myo-inositol (1-16:0, 2-18:1) [endoplasmic reticulum membrane] | several | - | - | -
1-phosphatidyl-1D-myo-inositol (1-16:0, 2-18:1) transport, ER membrane-cell envelope | 1-phosphatidyl-1D-myo-inositol (1-16:0, 2-18:1) [endoplasmic reticulum membrane] => 1-phosphatidyl-1D-myo-inositol (1-16:0, 2-18:1) [cell envelope] | several | - | - | -
1-phosphatidyl-1D-myo-inositol (1-16:0, 2-18:1) transport, ER membrane-cell envelope (reversible) | 1-phosphatidyl-1D-myo-inositol (1-16:0, 2-18:1) [cell envelope] => 1-phosphatidyl-1D-myo-inositol (1-16:0, 2-18:1) [endoplasmic reticulum membrane] | several | - | - | -
1-phosphatidyl-1D-myo-inositol (1-16:0, 2-18:1) transport, ER membrane-nucleus | 1-phosphatidyl-1D-myo-inositol (1-16:0, 2-18:1) [endoplasmic reticulum membrane] => 1-phosphatidyl-1D-myo-inositol (1-16:0, 2-18:1) [nucleus] | several | - | - | -
1-phosphatidyl-1D-myo-inositol (1-16:0, 2-18:1) transport, ER membrane-nucleus (reversible) | 1-phosphatidyl-1D-myo-inositol (1-16:0, 2-18:1) [nucleus] => 1-phosphatidyl-1D-myo-inositol (1-16:0, 2-18:1) [endoplasmic reticulum membrane] | several | - | - | -
1-phosphatidyl-1D-myo-inositol (1-16:0, 2-18:1) transport, cytoplasm-ER membrane (reversible) | 1-phosphatidyl-1D-myo-inositol (1-16:0, 2-18:1) [endoplasmic reticulum membrane] => 1-phosphatidyl-1D-myo-inositol (1-16:0, 2-18:1) [cytoplasm] | several | - | - | -
1-phosphatidyl-1D-myo-inositol (1-16:1, 2-18:1) transport, cytoplasm-ER membrane | 1-phosphatidyl-1D-myo-inositol (1-16:1, 2-18:1) [cytoplasm] => 1-phosphatidyl-1D-myo-inositol (1-16:1, 2-18:1) [endoplasmic reticulum membrane] | several | - | - | -
1-phosphatidyl-1D-myo-inositol (1-16:1, 2-18:1) transport, ER membrane-Golgi membrane | 1-phosphatidyl-1D-myo-inositol (1-16:1, 2-18:1) [endoplasmic reticulum membrane] => 1-phosphatidyl-1D-myo-inositol (1-16:1, 2-18:1) [Golgi membrane] | several | - | - | -
1-phosphatidyl-1D-myo-inositol (1-16:1, 2-18:1) transport, ER membrane-Golgi membrane (reversible) | 1-phosphatidyl-1D-myo-inositol (1-16:1, 2-18:1) [Golgi membrane] => 1-phosphatidyl-1D-myo-inositol (1-16:1, 2-18:1) [endoplasmic reticulum membrane] | several | - | - | -
1-phosphatidyl-1D-myo-inositol (1-16:1, 2-18:1) transport, ER membrane-vacuolar membrane | 1-phosphatidyl-1D-myo-inositol (1-16:1, 2-18:1) [endoplasmic reticulum membrane] => 1-phosphatidyl-1D-myo-inositol (1-16:1, 2-18:1) [vacuolar membrane] | several | - | - | -
1-phosphatidyl-1D-myo-inositol (1-16:1, 2-18:1) transport, ER membrane-vacuolar membrane (reversible) | 1-phosphatidyl-1D-myo-inositol (1-16:1, 2-18:1) [vacuolar membrane] => 1-phosphatidyl-1D-myo-inositol (1-16:1, 2-18:1) [endoplasmic reticulum membrane] | several | - | - | -
1-phosphatidyl-1D-myo-inositol (1-16:1, 2-18:1) transport, ER membrane-cell envelope | 1-phosphatidyl-1D-myo-inositol (1-16:1, 2-18:1) [endoplasmic reticulum membrane] => 1-phosphatidyl-1D-myo-inositol (1-16:1, 2-18:1) [cell envelope] | several | - | - | -
1-phosphatidyl-1D-myo-inositol (1-16:1, 2-18:1) transport, ER membrane-cell envelope (reversible) | 1-phosphatidyl-1D-myo-inositol (1-16:1, 2-18:1) [cell envelope] => 1-phosphatidyl-1D-myo-inositol (1-16:1, 2-18:1) [endoplasmic reticulum membrane] | several | - | - | -